Organism: Helianthus annuus
Source: MapMan bin assignment (PLAZA 5.0)

Genes assigned to this bin (1):
- HanXRQChr03g0091771

MapMan bin: Protein translocation > chloroplast > thylakoid membrane SRP insertion system > SRP43-SRP54 transit complex > component cpSRP43
Identifier: 23.1.7.3.1
Parent bin: Protein translocation > chloroplast > thylakoid membrane SRP insertion system > SRP43-SRP54 transit complex
